Metabolic network rhea_BOVIN of Bos taurus (Bovine): one group of reactions.

- alpha-L-fucosidase: alpha-L-fucose + an alcohol <=> an alpha-L-fucoside + H2O [generic compartment 1]. Genes: FUCA1
- glucosylceramidase: D-glucose + an N-acylsphing-4-enine <=> a beta-D-glucosyl-(1<->1')-N-acylsphing-4-enine + H2O [generic compartment 1]. Genes: GBA1
- galactosylceramidase: D-galactose + an N-acylsphing-4-enine <=> a beta-D-galactosyl-(1<->1')-N-acylsphing-4-enine + H2O [generic compartment 1]. Genes: GBA1
- [protein ADP-ribosylarginine] hydrolase: L-arginyl-[protein] + ADP-beta-D-ribose <=> N(omega)-(ADP-D-ribosyl)-L-arginyl-[protein] + H2O [generic compartment 1]. Genes: ADPRH
- poly(ADP-ribose) glycohydrolase: ADP-beta-D-ribose + [(1''->2')-ADP-alpha-D-ribose](n-1) <=> [(1''->2')-ADP-alpha-D-ribose](n) + H2O [generic compartment 1]. Genes: ADPRS or PARG
- exo-alpha-sialidase: N-acetylneuraminate + a ganglioside GA2 (d18:1(4E)) <=> a ganglioside GM2 (d18:1(4E)) + H2O [generic compartment 1]. Genes: NEU3
- steryl-beta-glucosidase: cholesterol + D-glucose <=> cholesteryl 3-beta-D-glucoside + H2O [generic compartment 1]. Genes: GBA1

Group: Hydrolases: glycosylases (EC 3.2)
